7,8-dihydroneopterin triphosphate biosynthesis in Planktothrix paucivesiculata PCC 9631

Class: Cofactor biosynthesis. Proteins placed by automatic annotation (unreviewed entries).

Sub-pathway: 7,8-dihydroneopterin triphosphate from GTP
Step 1 of 1: GTP cyclohydrolase I (EC 3.5.4.16). Genes: folE (PL9631_120053, A0A7Z9DZQ1)
  GTP + H2O = 7,8-dihydroneopterin 3'-triphosphate + formate + H(+) [RHEA:17473]
